Lactococcus lactis 1064-C11: enzymatic reactions outside pathways, EC 3.2

Source: Lactococcus_lactis_1064_C11_PGDB

Reactions:
- XXLG xyloglucan oligosaccharide + H2O => XXXG xyloglucan oligosaccharide + D-galactopyranose (EC 3.2.1.23; RXN-12398)
   enzyme: Beta-galactosidase, encoded by lacZ (PPHIGDPK_01628)
- a β-D-galactoside + H2O => a non galactosylated galactose acceptor + D-galactopyranose (EC 3.2.1.23; 3.2.1.23-RXN)
   enzyme: Beta-galactosidase, encoded by lacZ (PPHIGDPK_01628)
- p-nitrophenyl-β-D-galactoside + H2O => 4-nitrophenol + D-galactopyranose + H+ (EC 3.2.1.23; RXN-19765)
   enzyme: Beta-galactosidase, encoded by lacZ (PPHIGDPK_01628)
- XLLG xyloglucan oligosaccharide + 2 H2O => XXXG xyloglucan oligosaccharide + 2 D-galactopyranose (EC 3.2.1.23; RXN-12400)
   enzyme: Beta-galactosidase, encoded by lacZ (PPHIGDPK_01628)
- XLXG xyloglucan oligosaccharide + H2O => XXXG xyloglucan oligosaccharide + D-galactopyranose (EC 3.2.1.23; RXN-12399)
   enzyme: Beta-galactosidase, encoded by lacZ (PPHIGDPK_01628)
- a glucuronoxylan + n H2O => n 4-O-methyl-α-D-glucuronate + a (1→4)-β-D-xylan (EC 3.2.1.131; 3.2.1.131-RXN)
   enzyme: Xylan alpha-(1->2)-glucuronosidase, encoded by aguA_2 (PPHIGDPK_00583)
- oligosaccharide with β-D-xylopyranosyl-(1->4)-β-D-xylopyranosyl-(1->4)-β-D-xylopyranose at the reducing end + H2O => β-D-xylopyranose + oligosaccharide with β-D-xylopyranosyl-(1->4)-α-D-xylopyranose at the reducing end (EC 3.2.1.156; 3.2.1.156-RXN)
   enzyme: Reducing end xylose-releasing exo-oligoxylanase, encoded by PPHIGDPK_00585
- a chitodextrin + n H2O => n+1 N,N'-diacetylchitobiose (EC 3.2.1.200; RXN-12309)
   enzyme: Chitinase D, encoded by chiD (PPHIGDPK_01594)
- a β-D-fructofuranoside + H2O => β-D-fructofuranose + a glycoside (EC 3.2.1.26; RXN-9985)
   enzyme: Sucrose-6-phosphate hydrolase, encoded by scrB (PPHIGDPK_01387)
- an alkylated DNA + H2O => a DNA containing an apurinic/apyrimidinic site + an alkylated nucleobase (EC 3.2.2.21; 3.2.2.21-RXN)
   enzyme: DNA-3-methyladenine glycosylase 1, encoded by tag (PPHIGDPK_00201)
- DNA with adenine:7,8-dihydro-8-oxoguanine mismatch + H2O => a DNA containing an apurinic/apyrimidinic site + adenine (EC 3.2.2.31; RXN0-2661)
   enzyme: Adenine DNA glycosylase, encoded by mutY (PPHIGDPK_01964)
- arbutin 6-phosphate + H2O => β-D-glucose 6-phosphate + hydroquinone (EC 3.2.1; RXN0-5295)
   enzyme: Aryl-phospho-beta-D-glucosidase BglH, encoded by bglH_2 (PPHIGDPK_02299), bglH_1 (PPHIGDPK_00424)
   enzyme: Aryl-phospho-beta-D-glucosidase BglA, encoded by bglA_1 (PPHIGDPK_00923), bglA_2 (PPHIGDPK_01982)
   enzyme: Aryl-phospho-beta-D-glucosidase BglC, encoded by bglC (PPHIGDPK_01173)
- salicin 6-phosphate + H2O => β-D-glucose 6-phosphate + salicyl alcohol (EC 3.2.1; RXN0-5297)
   enzyme: Aryl-phospho-beta-D-glucosidase BglH, encoded by bglH_2 (PPHIGDPK_02299), bglH_1 (PPHIGDPK_00424)
   enzyme: Aryl-phospho-beta-D-glucosidase BglA, encoded by bglA_1 (PPHIGDPK_00923), bglA_2 (PPHIGDPK_01982)
   enzyme: Aryl-phospho-beta-D-glucosidase BglC, encoded by bglC (PPHIGDPK_01173)
- a peptidoglycan + H2O => a peptidoglycan with N-acetyl-β-D-glucosamine at the reducing end + a peptidoglycan with N-acetylmuramoyl-pentapeptide at the non-reducing end (EC 3.2.1.52; RXN-22591)
   enzyme: Beta-hexosaminidase, encoded by nagZ (PPHIGDPK_00884)
   enzyme: Beta-N-acetylhexosaminidase, encoded by strH (PPHIGDPK_02265)
- a peptidoglycan (L. plantarum) + H2O => a peptidoglycan with N-acetyl-β-D-glucosamine at the reducing end (L. plantarum) + a peptidoglycan with N-acetylmuramoyl-pentadepsipeptide at the non-reducing end (L. plantarum) (EC 3.2.1.52; RXN-22612)
   enzyme: Beta-hexosaminidase, encoded by nagZ (PPHIGDPK_00884)
   enzyme: Beta-N-acetylhexosaminidase, encoded by strH (PPHIGDPK_02265)
- a dextran + H2O => n glucose (EC 3.2.1.70; 3.2.1.70-RXN)
   enzyme: Glucan 1,6-alpha-glucosidase, encoded by dexB_1 (PPHIGDPK_00414), dexB_2 (PPHIGDPK_02266)
- N-acetyl-β-D-glucosaminyl-(1 → 4)-N-acetyl-β-D-muramate + H2O => N-acetyl-β-D-glucosamine + N-acetyl-D-muramate (EC 3.2.1.52; RXN-21432)
   enzyme: Beta-hexosaminidase, encoded by nagZ (PPHIGDPK_00884)
   enzyme: Beta-N-acetylhexosaminidase, encoded by strH (PPHIGDPK_02265)
- chitin + H2O => chitin + N-acetyl-D-glucosamine (EC 3.2.1.52; RXN-18082)
   enzyme: Beta-hexosaminidase, encoded by nagZ (PPHIGDPK_00884)
   enzyme: Beta-N-acetylhexosaminidase, encoded by strH (PPHIGDPK_02265)
- a (1→4)-α-D-glucan + n H2O => a (1→4)-α-D-glucan + maltohexaose (EC 3.2.1.1; RXN0-5181)
   enzyme: Alpha-amylase, encoded by amyS (PPHIGDPK_01342), PPHIGDPK_00416
- a (1→4)-α-D-glucan + n H2O => n (1→4)-α-D-glucan (EC 3.2.1.1; ALPHA-AMYL-RXN)
   enzyme: Alpha-amylase, encoded by amyS (PPHIGDPK_01342), PPHIGDPK_00416
- starch + H2O => maltose + glucose (EC 3.2.1.1; 3.2.1.1-RXN)
   enzyme: Alpha-amylase, encoded by amyS (PPHIGDPK_01342), PPHIGDPK_00416
- starch + n H2O => a large-branched glucan (EC 3.2.1.1; RXN-1823)
   enzyme: Alpha-amylase, encoded by amyS (PPHIGDPK_01342), PPHIGDPK_00416
- an N-acetyl-β-D-hexosaminide + H2O => an N-acetyl-β-D-hexosamine + an alcohol (EC 3.2.1.52; 3.2.1.52-RXN)
   enzyme: Beta-hexosaminidase, encoded by nagZ (PPHIGDPK_00884)
   enzyme: Beta-N-acetylhexosaminidase, encoded by strH (PPHIGDPK_02265)
- isomaltose + H2O => α-D-glucopyranose + D-glucopyranose (EC 3.2.1.10; 3.2.1.10-RXN)
   enzyme: Oligo-1,6-glucosidase, encoded by malL (PPHIGDPK_00417)
- methyl β-D-glucoside 6-phosphate + H2O => β-D-glucose 6-phosphate + methanol (EC 3.2.1.86; RXN0-6994)
   enzyme: 6-phospho-beta-glucosidase GmuD, encoded by gmuD_1 (PPHIGDPK_00651), gmuD_2 (PPHIGDPK_02270)
   enzyme: Aryl-phospho-beta-D-glucosidase BglH, encoded by bglH_1 (PPHIGDPK_00424), bglH_2 (PPHIGDPK_02299)
   enzyme: Aryl-phospho-beta-D-glucosidase BglA, encoded by bglA_1 (PPHIGDPK_00923), bglA_2 (PPHIGDPK_01982)
   enzyme: Aryl-phospho-beta-D-glucosidase BglC, encoded by bglC (PPHIGDPK_01173)
- D-cellobiose 6'-phosphate + H2O => D-glucopyranose 6-phosphate + D-glucopyranose (EC 3.2.1.86; 6-PHOSPHO-BETA-GLUCOSIDASE-RXN)
   enzyme: 6-phospho-beta-glucosidase GmuD, encoded by gmuD_1 (PPHIGDPK_00651), gmuD_2 (PPHIGDPK_02270)
   enzyme: Aryl-phospho-beta-D-glucosidase BglH, encoded by bglH_1 (PPHIGDPK_00424), bglH_2 (PPHIGDPK_02299)
   enzyme: Aryl-phospho-beta-D-glucosidase BglA, encoded by bglA_1 (PPHIGDPK_00923), bglA_2 (PPHIGDPK_01982)
   enzyme: Aryl-phospho-beta-D-glucosidase BglC, encoded by bglC (PPHIGDPK_01173)
- N-monoacetylchitobiose 6'-phosphate + H2O <=> N-acetyl-D-glucosamine 6-phosphate + D-glucosamine (EC 3.2.1.86; RXN0-7002)
   enzyme: 6-phospho-beta-glucosidase GmuD, encoded by gmuD_1 (PPHIGDPK_00651), gmuD_2 (PPHIGDPK_02270)
   enzyme: Aryl-phospho-beta-D-glucosidase BglH, encoded by bglH_1 (PPHIGDPK_00424), bglH_2 (PPHIGDPK_02299)
   enzyme: Aryl-phospho-beta-D-glucosidase BglA, encoded by bglA_1 (PPHIGDPK_00923), bglA_2 (PPHIGDPK_01982)
   enzyme: Aryl-phospho-beta-D-glucosidase BglC, encoded by bglC (PPHIGDPK_01173)
- 5'-deoxyadenosine + H2O => 5-deoxy-D-ribose + adenine (EC 3.2.2.9; RXN0-6550)
   enzyme: 5'-methylthioadenosine/S-adenosylhomocysteine nucleosidase, encoded by mtnN (PPHIGDPK_02350)
- a 7,8-dihydro-8-oxoguanine in DNA + H2O => 7,8-dihydro-8-oxoguanine + a 5'-phospho-[DNA] + a [DNA]-nucleotide-3'-phosphate + 4-oxo-2-pentenal + 2 H+ (EC 3.2.2.23; RXN-18435)
   enzyme: Formamidopyrimidine-DNA glycosylase, encoded by mutM (PPHIGDPK_00983)
- a purine base lesion in DNA + H2O => a [DNA]-nucleotide-3'-phosphate + a 5'-phospho-[DNA] + 4-oxo-2-pentenal + a modified nucleobase (EC 3.2.2.23; RXN-21266)
   enzyme: Formamidopyrimidine-DNA glycosylase, encoded by mutM (PPHIGDPK_00983)
- a ring-opened 7-methylguanine in DNA + H2O => 2,6-diamino-4-hydroxy-5-(N-methyl)formamidopyrimidine + a 5'-phospho-[DNA] + a [DNA]-nucleotide-3'-phosphate + 4-oxo-2-pentenal + 2 H+ (EC 3.2.2.23; 3.2.2.23-RXN)
   enzyme: Formamidopyrimidine-DNA glycosylase, encoded by mutM (PPHIGDPK_00983)
- 2-O-(α-D-mannosyl)-D-glycerate + H2O => D-glycerate + α-D-mannopyranose (EC 3.2.1.170; RXN-14900)
   enzyme: Mannosylglycerate hydrolase, encoded by mngB (PPHIGDPK_02261)
- a uracil in DNA + H2O => a DNA containing an apurinic/apyrimidinic site + uracil (EC 3.2.2.27; RXN0-2584)
   enzyme: Uracil-DNA glycosylase, encoded by ung (PPHIGDPK_01110)
- a peptidoglycan + H2O => a peptidoglycan with N-acetylmuramoyl-pentapeptide at the reducing end + a peptidoglycan with N-acetyl-β-D-glucosamine at the non-reducing end (EC 3.2.1.17; 3.2.1.17-RXN)
   enzyme: Muramidase-2, encoded by PPHIGDPK_01074
   enzyme: Autolytic lysozyme, encoded by lyc (PPHIGDPK_01125)
- an N3-methyladenine in DNA + H2O => a DNA containing an apurinic/apyrimidinic site + 3-methyladenine (EC 3.2.2.20; RXN0-5189)
   enzyme: DNA-3-methyladenine glycosylase 1, encoded by tag (PPHIGDPK_00201)
- a large-branched glucan + n H2O => n+1 long-linear α-D-glucan (EC 3.2.1.41; RXN-1824)
   enzyme: Amylopullulanase, encoded by apu (PPHIGDPK_02096)
- pullulan + n H2O => n+1 maltotriose (EC 3.2.1.41; RXN-12302)
   enzyme: Amylopullulanase, encoded by apu (PPHIGDPK_02096)
- a 6-phospho-β-D-galactoside + H2O => D-galactopyranose 6-phosphate + an alcohol (EC 3.2.1.85; 6-PHOSPHO-BETA-GALACTOSIDASE-RXN)
   enzyme: 6-phospho-beta-galactosidase, encoded by lacG (PPHIGDPK_01897)
